Oxidative phosphorylation in Ficedula albicollis

Class: Energy metabolism. Proteins placed by automatic annotation (unreviewed entries).

Member: cytochrome-c oxidase (EC 7.1.1.9). Genes: cox1 (C0JT72), MT-CO1 (S0ASK7)
  4 Fe(II)-[cytochrome c] + O2 + 8 H(+)(in) = 4 Fe(III)-[cytochrome c] + 2 H2O + 4 H(+)(out) [RHEA:11436]
Other members. Genes: COX4I1 (U3JVX3), COX5A (U3K8H5), LOC101811767 (U3K8R4), ENSFALG00000015321.2 (U3KLN1), COX6A1 (A0A803V1H2), LOC101807117 (A0A803VJP3)
